Gluconeogenesis in Tanticharoenia sakaeratensis NBRC 103193

Class: Carbohydrate biosynthesis. Proteins placed by automatic annotation (unreviewed entries).

Member: triose-phosphate isomerase (EC 5.3.1.1). Genes: tpiA (Tasa_009_141, A0A0D6MIN6), Tasa_021_007 (A0A0D6MLV4)
  D-glyceraldehyde 3-phosphate = dihydroxyacetone phosphate [RHEA:18585]
